FMN biosynthesis in Aeoliella mucimassa

Class: Cofactor biosynthesis. Proteins placed by automatic annotation (unreviewed entries).

Sub-pathway: FMN from riboflavin (ATP route)
Step 1 of 1: riboflavin kinase (EC 2.7.1.26); FAD synthase (EC 2.7.7.2). Genes: ribF (Pan181_07570, A0A518AIS7)
  riboflavin + ATP = FMN + ADP + H(+) [RHEA:14357]
  FMN + ATP + H(+) = FAD + diphosphate [RHEA:17237]
